S-adenosyl-L-methionine biosynthesis in Enterovirga rhinocerotis

Class: Amino-acid biosynthesis. Proteins placed by automatic annotation (unreviewed entries).

Other members. Genes: EV668_4234 (A0A4R7BNQ6)
